A KEGG organism pathway
Organism: Corynebacterium anserum (Prokaryotes > Bacteria > Actinomycetota > Corynebacterium)
Projected from a reference pathway through KEGG orthologs, so not all of it need apply to this organism.

Reactions
  3-Ketoglutaryl-[acp] methyl ester => 3-Hydroxyglutaryl-[acp] methyl ester. 3-Ketoglutaryl-[acp] methyl ester + NADPH + H+ <=> 3-Hydroxyglutaryl-[acp] methyl ester + NADP+ (R10116, EC 1.1.1.100). Catalysed by 3-oxoacyl-[acyl-carrier protein] reductase: GP473_03800.
  3-Ketopimeloyl-[acp] methyl ester => 3-Hydroxypimeloyl-[acp] methyl ester. 3-Ketopimeloyl-[acp] methyl ester + NADPH + H+ <=> 3-Hydroxypimeloyl-[acp] methyl ester + NADP+ (R10120, EC 1.1.1.100). Catalysed by 3-oxoacyl-[acyl-carrier protein] reductase: GP473_03800.
  Dethiobiotin => Biotin. Dethiobiotin + Sulfur donor + 2 S-Adenosyl-L-methionine + 2 e- + 2 H+ <=> Biotin + 2 L-Methionine + 2 5'-Deoxyadenosine (R01078, EC 2.8.1.6). Catalysed by biotin synthase: bioB (GP473_07655).
  Biotin => Biotinyl-5'-AMP. ATP + Biotin <=> Diphosphate + Biotinyl-5'-AMP (R01074, EC 6.3.4.15). Catalysed by BirA family transcriptional regulator, biotin operon repressor / biotin---[acetyl-CoA-carboxylase] ligase: GP473_07305.
  Biotinyl-5'-AMP => Holo-[carboxylase]. Biotinyl-5'-AMP + Apo-[carboxylase] <=> AMP + Holo-[carboxylase] (R05145, EC 6.3.4.15). Catalysed by BirA family transcriptional regulator, biotin operon repressor / biotin---[acetyl-CoA-carboxylase] ligase: GP473_07305.

Name of this pathway: Biotin metabolism - Corynebacterium anserum
KEGG pathway cans00780
Class: Metabolism > Metabolism of cofactors and vitamins
